# Novobiocin biosynthesis - Streptomyces phaeoluteigriseus
KEGG pathway sphw00401
Organism: Streptomyces phaeoluteigriseus (Prokaryotes > Bacteria > Actinomycetota > Streptomyces)
The steps and any description are KEGG's general ones. This genome's genes are matched to them by orthology.
Class: Metabolism > Biosynthesis of other secondary metabolites

Reactions
  L-Tyrosine <=> 3-(4-Hydroxyphenyl)pyruvate. L-Tyrosine + 2-Oxoglutarate <=> 3-(4-Hydroxyphenyl)pyruvate + L-Glutamate (R00734, EC 2.6.1.1, 2.6.1.9). Catalysed by aspartate aminotransferase: NFX46_03635; histidinol-phosphate aminotransferase: cobC (NFX46_29925), NFX46_31050, hisC (NFX46_39640), NFX46_33075.
  Chlorobiocic acid + dTDP-5-dimethyl-L-lyxose => Novclobiocin 105. Chlorobiocic acid + dTDP-5-dimethyl-L-lyxose <=> Novclobiocin 105 + dTDP (R06773). Catalysed by L-demethylnoviosyl transferase: mtmGII (NFX46_24910).
  Novobiocic acid + dTDP-5-dimethyl-L-lyxose => Demethyldecarbamoylnovobiocin. Novobiocic acid + dTDP-5-dimethyl-L-lyxose <=> Demethyldecarbamoylnovobiocin + dTDP (R06770, EC 2.4.1.302). Catalysed by L-demethylnoviosyl transferase: mtmGII.
  Prephenate => 3-(4-Hydroxyphenyl)pyruvate. Prephenate + NAD+ <=> 3-(4-Hydroxyphenyl)pyruvate + CO2 + NADH + H+ (R01728, EC 1.3.1.12). Catalysed by prephenate dehydrogenase: NFX46_29405.
  Coumermic acid + dTDP-5-dimethyl-L-lyxose => Coumermycin D. Coumermic acid + 2 dTDP-5-dimethyl-L-lyxose + 2 S-Adenosyl-L-methionine <=> Coumermycin D + 2 dTDP + 2 S-Adenosyl-L-homocysteine (R06767). Catalysed by L-demethylnoviosyl transferase: mtmGII.
